Starch and sucrose metabolism - Bacteroides thetaiotaomicron VPI-5482
KEGG pathway bth00500
Organism: Bacteroides thetaiotaomicron VPI-5482 (Prokaryotes > Bacteria > Bacteroidota > Bacteroides)
Projected from a reference pathway through KEGG orthologs, so not all of it need apply to this organism.
Class: Metabolism > Carbohydrate metabolism

## Glycogen degradation, glycogen => glucose-6P (module M00855, complete in this genome)
(1) Starch => D-Glucose 1-phosphate. Starch + Orthophosphate <=> Amylose + D-Glucose 1-phosphate (R02111, EC 2.4.1.1). Catalysed by glycogen phosphorylase: BT_1100, BT_1293; 4-alpha-glucanotransferase: BT_2146; pullulanase: BT_4689.
(2) D-Glucose 1-phosphate <=> D-Glucose 6-phosphate (R08639, EC 5.4.2.2). Catalysed by phosphoglucomutase: BT_1548.

## Further reactions
* ADP-glucose => Amylose. ADP-glucose + Amylose <=> ADP + Amylose (R02421, EC 2.4.1.21). Catalysed by starch synthase: BT_4307.
* Amylose <=> Starch (R02110, EC 2.4.1.18). Catalysed by 1,4-alpha-glucan branching enzyme: BT_0771.
* D-Glucose 1-phosphate => CDP-glucose. CTP + D-Glucose 1-phosphate <=> Diphosphate + CDP-glucose (R00956, EC 2.7.7.33). Catalysed by glucose-1-phosphate cytidylyltransferase: BT_1351.
* D-Glucose => D-Glucose 6-phosphate. ATP + D-Glucose <=> ADP + D-Glucose 6-phosphate (R00299, EC 2.7.1.1, 2.7.1.2). Catalysed by hexokinase: BT_2430; glucokinase: BT_2493, BT_3600, BT_4654.
* D-Glucose 6-phosphate <=> D-Fructose 6-phosphate (R00771, EC 5.3.1.9). Catalysed by glucose-6-phosphate isomerase: BT_2124.
* Cellobiose => D-Glucose. Cellobiose + H2O <=> 2 D-Glucose (R00306, EC 3.2.1.21). Catalysed by beta-glucosidase: BT_1778, BT_1780, BT_1872, BT_2854, BT_3009, BT_3300, BT_3314, BT_3567, BT_4714.
* Cellodextrin => Cellobiose + D-Glucose. Cellodextrin + (n-2) H2O <=> (n-2) D-Glucose + Cellobiose (R02887, EC 3.2.1.21). Catalysed by beta-glucosidase: BT_1778, BT_1780, BT_1872, BT_2854, BT_3009, BT_3300, BT_3314, BT_3567, BT_4714.
* Starch => D-Glucose. Starch + H2O <=> D-Glucose + Starch (R01790, EC 3.2.1.3). Catalysed by glucan 1,4-alpha-glucosidase: susB (BT_3703), BT_4581.
* Starch <=> Dextrin + Maltose (R02112, EC 3.2.1.1). Catalysed by alpha-amylase: susG (BT_3698), BT_4690; alpha-amylase: BT_4305.
* Maltose => D-Glucose. Maltose + H2O <=> 2 D-Glucose (R00028, EC 3.2.1.20). Catalysed by alpha-glucosidase: BT_0132, BT_0683, BT_1871, BT_2620, BT_3086, BT_3163, BT_3294, BT_3299.
* Maltose => D-Glucose + Amylose. Amylose + n D-Glucose <=> n Maltose (R05196, EC 2.4.1.25). Catalysed by 4-alpha-glucanotransferase: BT_2146.
* Dextrin => D-Glucose. Dextrin + H2O <=> D-Glucose + Dextrin (R01791, EC 3.2.1.3). Catalysed by glucan 1,4-alpha-glucosidase: susB, BT_4581.
* Maltodextrin => Maltose. Maltodextrin + H2O <=> Maltose (R11262, EC 3.2.1.1). Catalysed by alpha-amylase: susG, BT_4690; alpha-amylase: BT_4305.
* Sucrose => D-Glucose + D-Fructose. Sucrose + H2O <=> D-Fructose + D-Glucose (R00801, EC 3.2.1.20, 3.2.1.26). Catalysed by alpha-glucosidase: BT_0132, BT_0683, BT_1871, BT_2620, BT_3086, BT_3163, BT_3294, BT_3299; beta-fructofuranosidase: BT_1760.
* D-Fructose => D-Fructose 6-phosphate. ATP + D-Fructose <=> ADP + D-Fructose 6-phosphate (R00760, EC 2.7.1.1, 2.7.1.4). Catalysed by hexokinase: BT_2430; fructokinase: BT_1757, BT_3305.
* Sucrose 6-phosphate => D-Fructose + D-Glucose 6-phosphate. Sucrose 6-phosphate + H2O <=> D-Fructose + D-Glucose 6-phosphate (R03921, EC 3.2.1.26). Catalysed by beta-fructofuranosidase: BT_1760.
* Dextran <=> Isomaltose (R11309, EC 3.2.1.11). Catalysed by dextranase: BT_3087.
* beta-D-Glucoside => D-Glucose. beta-D-Glucoside + H2O <=> D-Glucose + ROH (R03527, EC 3.2.1.21). Catalysed by beta-glucosidase: BT_1778, BT_1780, BT_1872, BT_2854, BT_3009, BT_3300, BT_3314, BT_3567, BT_4714.

## Modules complete in this genome
* Glycogen degradation, glycogen => glucose-6P (M00855)
